Organism: Halobacillus alkaliphilus. Proteins placed by automatic annotation (unreviewed entries).

Member: galactokinase (EC 2.7.1.6). Genes: galK (SAMN05216353_14117, A0A1I2RV82)
  alpha-D-galactose + ATP = alpha-D-galactose 1-phosphate + ADP + H(+) [RHEA:13553]
Member: UDP-glucose--hexose-1-phosphate uridylyltransferase (EC 2.7.7.12). Genes: galT (SAMN05216353_14115, A0A1I2RNF4)
  alpha-D-galactose 1-phosphate + UDP-alpha-D-glucose = alpha-D-glucose 1-phosphate + UDP-alpha-D-galactose [RHEA:13989]
Member: UDP-glucose 4-epimerase (EC 5.1.3.2). Genes: SAMN05216353_10560 (A0A1I2KKT0), SAMN05216353_14116 (A0A1I2RQ79)
  UDP-alpha-D-glucose = UDP-alpha-D-galactose [RHEA:22168]

Pathway: galactose metabolism (carbohydrate metabolism) in Halobacillus alkaliphilus.
